Alpha-ribazole biosynthesis in Streptomyces acidicola

Class: Nucleoside biosynthesis. Proteins placed by automatic annotation (unreviewed entries).

Sub-pathway: alpha-ribazole from 5,6-dimethylbenzimidazole
Step 1 of 2: nicotinate-nucleotide--dimethylbenzimidazole phosphoribosyltransferase (EC 2.4.2.21). Genes: cobT (FPZ41_37955, A0A5N8X380)
  5,6-dimethylbenzimidazole + nicotinate beta-D-ribonucleotide = alpha-ribazole 5'-phosphate + nicotinate + H(+) [RHEA:11196]
